Organism: Physcomitrium patens
Source: MapMan bin assignment (PLAZA 5.0)

Genes assigned to this bin (1):
- LOC112290954 (mediator of RNA polymerase II transcription subunit 18)

MapMan bin: RNA biosynthesis > RNA polymerase II-dependent transcription > transcription co-activation > MEDIATOR complex > head module > component MED18
Identifier: 15.3.4.4.1.5
Parent bin: RNA biosynthesis > RNA polymerase II-dependent transcription > transcription co-activation > MEDIATOR complex > head module
